Organism: Gemmobacter aquatilis. Proteins placed by automatic annotation (unreviewed entries).

Sub-pathway: UDP from UMP (UMPK route)
Step 1 of 1: UMP kinase (EC 2.7.4.22). Genes: pyrH (SAMN04488103_102388, A0A1H8C4P1)
  UMP + ATP = UDP + ADP [RHEA:24400]

Sub-pathway: CTP from UDP
Step 2 of 2: CTP synthase (glutamine hydrolyzing) (EC 6.3.4.2). Genes: pyrG (SAMN04488103_107180, A0A1H8J8I9)
  UTP + L-glutamine + ATP + H2O = CTP + L-glutamate + ADP + phosphate + 2 H(+) [RHEA:26426]
  UTP + NH4(+) + ATP = CTP + ADP + phosphate + 2 H(+) [RHEA:16597]
  L-glutamine + H2O = L-glutamate + NH4(+) [RHEA:15889]

Pathway: CTP biosynthesis via de novo pathway (pyrimidine metabolism) in Gemmobacter aquatilis.
